Target: Aplnr
Organism: Mus musculus (translated from human by orthology)
Evidence: text mining, prediction, high-throughput screens or automatic expansion of pathway diagrams; not curated as such by hand
Identifier: Q9WV08
Protein name: Apelin receptor

Text-mined or predicted regulation:
1. Transcription factors without a cited paper, each regulates transcription of Aplnr: Ctcf [PAZAR, DoRothEA confidence D]; Eomes [ReMap, DoRothEA confidence D]; Sox2 [HOCOMOCO, PAZAR, DoRothEA confidence C]